A KEGG organism pathway
Organism: Pseudactinotalea sp. HY158 (Prokaryotes > Bacteria > Actinomycetota > Pseudactinotalea)
Derived from the reference map by orthology, which does not show that the pathway is active here.

Reaction sequence 1:
1) L-Glutamate => L-Glutamyl 5-phosphate. ATP + L-Glutamate <=> ADP + L-Glutamyl 5-phosphate (R00239, EC 2.7.2.11). Catalysed by glutamate 5-kinase: GCE65_05525.
2) L-Glutamyl 5-phosphate => L-Glutamate 5-semialdehyde. L-Glutamate 5-semialdehyde + Orthophosphate + NADP+ <=> L-Glutamyl 5-phosphate + NADPH + H+ (R03313, EC 1.2.1.41). Catalysed by glutamate-5-semialdehyde dehydrogenase: GCE65_09935.
3) L-Glutamate 5-semialdehyde <=> (S)-1-Pyrroline-5-carboxylate. L-Glutamate 5-semialdehyde <=> (S)-1-Pyrroline-5-carboxylate + H2O (R03314). Non-enzymatic.
4) (S)-1-Pyrroline-5-carboxylate <=> L-Proline. L-Proline + NADP+ <=> (S)-1-Pyrroline-5-carboxylate + NADPH + H+ (R01251, EC 1.5.1.2). Catalysed by pyrroline-5-carboxylate reductase: GCE65_14165.

Reaction sequence 2 (genes listed for only part of it):
1) L-Ornithine <=> L-Glutamate 5-semialdehyde. L-Ornithine + 2-Oxoglutarate <=> L-Glutamate 5-semialdehyde + L-Glutamate (R00667, EC 2.6.1.13). Catalysed by ornithine--oxo-acid transaminase: rocD (GCE65_02900).
2) L-Glutamate 5-semialdehyde <=> (S)-1-Pyrroline-5-carboxylate. L-Glutamate 5-semialdehyde <=> (S)-1-Pyrroline-5-carboxylate + H2O (R03314). Non-enzymatic.
3) (S)-1-Pyrroline-5-carboxylate <=> L-Proline. L-Proline + NAD+ <=> (S)-1-Pyrroline-5-carboxylate + NADH + H+ (R01248, EC 1.5.1.2). Catalysed by pyrroline-5-carboxylate reductase: GCE65_14165. Alternatively: Reaction R01251 (GCE65_14165), as in step 4 of reaction sequence 1.
4) L-Proline => (S)-1-Pyrroline-5-carboxylate. Reaction R01253. No gene is listed for this step.

Further reactions:
* N4-Acetylaminobutanal => 4-Acetamidobutanoate. N4-Acetylaminobutanal + NAD+ + H2O <=> 4-Acetamidobutanoate + NADH + H+ (R05050, EC 1.2.1.3). Catalysed by aldehyde dehydrogenase (NAD+): GCE65_12965, GCE65_15285.
* L-Arginine => L-Ornithine. L-Arginine + 2 H2O <=> L-Ornithine + CO2 + 2 Ammonia (R13308, EC 3.5.3.27). Catalysed by arginine dihydrolase: GCE65_02895.
* 4-Guanidinobutanamide => 4-Guanidinobutanoate. 4-Guanidinobutanamide + H2O <=> 4-Guanidinobutanoate + Ammonia (R03180, EC 3.5.1.4). Catalysed by amidase: GCE65_11495, GCE65_15070.
* 4-Aminobutyraldehyde => 4-Aminobutanoate. 4-Aminobutyraldehyde + NADP+ + H2O <=> 4-Aminobutanoate + NADPH + H+ (R01986, EC 1.2.1.3). Catalysed by aldehyde dehydrogenase (NAD+): GCE65_12965, GCE65_15285.
* 4-Aminobutyraldehyde => 4-Aminobutanoate. 4-Aminobutyraldehyde + NAD+ + H2O <=> 4-Aminobutanoate + NADH + H+ (R02549, EC 1.2.1.3). Catalysed by aldehyde dehydrogenase (NAD+): GCE65_12965, GCE65_15285.
* L-1-Pyrroline-3-hydroxy-5-carboxylate => Hydroxyproline. Hydroxyproline + NAD+ <=> L-1-Pyrroline-3-hydroxy-5-carboxylate + NADH + H+ (R03291, EC 1.5.1.2). Catalysed by pyrroline-5-carboxylate reductase: GCE65_14165.
* L-1-Pyrroline-3-hydroxy-5-carboxylate => Hydroxyproline. Hydroxyproline + NADP+ <=> L-1-Pyrroline-3-hydroxy-5-carboxylate + NADPH + H+ (R03293, EC 1.5.1.2). Catalysed by pyrroline-5-carboxylate reductase: GCE65_14165.

Name of this pathway: Arginine and proline metabolism - Pseudactinotalea sp. HY158
KEGG pathway psei00330
Class: Metabolism > Amino acid metabolism

Modules complete in this genome:
* Proline biosynthesis, glutamate => proline (M00015)
